One subsystem of EMBL GEMs Lishizhenia tianjinensis CGMCC 1 7005, a genome-scale metabolic model of Lishizhenia tianjinensis CGMCC 1 7005: 10 reactions and 12 genes.
The model file names no subsystems; reactions are grouped by the subsystem or pathway that their identifiers have in BiGG, VMH, KEGG or MetaCyc, so a group may be only a fragment of its pathway.

- CoA + S Succinyldihydrolipoamide -> Succinyl-CoA + Dihydrolipoamide in the cytosol. Oxoglutarate dehydrogenase (dihydrolipoamide S-succinyltransferase) (EC 2.3.1.61), encoded by WP_090246658.1 or WP_090248243.1.
- ATP + CoA + Succinate <-> ADP + Phosphate + Succinyl-CoA in the cytosol. Succinyl-CoA synthetase (ADP-forming) (EC 6.2.1.5), encoded by WP_090245274.1 and WP_090247584.1.
- Fumarate + H2O <-> L-Malate in the cytosol. Fumarase (EC 4.2.1.2), encoded by WP_090248268.1.
- L-Malate + NAD+ <-> H+ + NADH + Oxaloacetate in the cytosol. Malate dehydrogenase (EC 1.1.1.37), encoded by WP_090246285.1.
- Acetyl-CoA + H2O + Oxaloacetate -> Citrate + CoA + H+ in the cytosol. Citrate synthase (EC 2.3.3.3), encoded by WP_090245387.1.
- Citrate <-> Isocitrate in the cytosol. Aconitase (EC 4.2.1.3), encoded by WP_090245807.1.
- Isocitrate + NADP+ <-> 2-Oxoglutarate + CO2 + NADPH in the cytosol. Isocitrate dehydrogenase (NADP) (EC 1.1.1.42), encoded by WP_090251536.1.
- 2-Oxoglutarate + CoA + NAD+ -> CO2 + NADH + Succinyl-CoA in the cytosol. 2-Oxogluterate dehydrogenase (EC 2.3.1.61), encoded by WP_090248243.1 and WP_090248245.1 and WP_090253062.1.
- 2-Oxoglutarate + H+ -> CO2 + Succinic semialdehyde in the cytosol. 2 oxoglutarate decarboxylase (EC 4.1.1.71), encoded by WP_090247496.1 or WP_090248245.1.
- Citrate -> Acetate + Oxaloacetate in the cytosol. Citrate lyase (EC 4.1.3.6), no gene assigned.

Subsystem: Citric Acid Cycle